Pathway: Teichoic acid biosynthesis - Geobacter anodireducens
KEGG pathway gao00552
Organism: Geobacter anodireducens (Prokaryotes > Bacteria > Thermodesulfobacteriota > Geobacter)
Projected from a reference pathway through KEGG orthologs, so not all of it need apply to this organism.
Only part of this genome's gene assignments is listed here.
Class: Metabolism > Glycan biosynthesis and metabolism

Teichoic acids (TAs) are a class of cell surface glycopolymers found in the cell wall of Gram-positive bacteria. They are anionic polymers consisting of glycerol phosphate (GroP) or ribitol phosphate (RboP) repeat units linked by phosphodiester bonds. There are two types of teichoic acids: wall teichoic acid (WTA), which is attached to peptidoglycan by a disaccharide linkage unit, and lipoteichoic acid (LTA), which is attached to the plasma membrane by the Glc-DAG anchor. The repat units of both WTA and LTA may further be modified by glycosyl residues and/or D-alanine esters, generating structural variations.

## Reactions
  di-trans,poly-cis-Undecaprenyl diphosphate => di-trans,poly-cis-Undecaprenyl phosphate. di-trans,poly-cis-Undecaprenyl diphosphate + H2O <=> di-trans,poly-cis-Undecaprenyl phosphate + Orthophosphate (R05627, EC 3.6.1.27). Catalysed by undecaprenyl-diphosphatase: A2G06_01725.
